Organism: Cardamine hirsuta
Source: MapMan bin assignment (PLAZA 5.0)

Small GTPase (3):
CARHR001910, CARHR009120, CARHR289870

Guanyl-nucleotide exchange factor (2):
CARHR257330, CARHR143990

Sar1-GTPase-regulating (4):
CARHR111790, CARHR173860, CARHR173870, CARHR173880

MapMan bin: Vesicle trafficking > ER export trafficking > Coat protein II (COPII) coatomer machinery > coat protein recruiting
Identifier: 22.1.1.2
Parent bin: Vesicle trafficking > ER export trafficking > Coat protein II (COPII) coatomer machinery
Child terms with annotated genes: Vesicle trafficking > ER export trafficking > Coat protein II (COPII) coatomer machinery > coat protein recruiting > small GTPase (Sar1) (3); Vesicle trafficking > ER export trafficking > Coat protein II (COPII) coatomer machinery > coat protein recruiting > guanyl-nucleotide exchange factor (Sec12) (2); Vesicle trafficking > ER export trafficking > Coat protein II (COPII) coatomer machinery > coat protein recruiting > Sar1-GTPase-regulating protein (Sec16) (4)
